Glutathione metabolism - Riemerella anatipestifer ATCC 11845 = DSM 15868
KEGG pathway ran00480
Organism: Riemerella anatipestifer ATCC 11845 = DSM 15868 (Prokaryotes > Bacteria > Bacteroidota > Riemerella)
Projected from a reference pathway through KEGG orthologs, so not all of it need apply to this organism.
Class: Metabolism > Metabolism of other amino acids

Reactions
  Glutathione => Glutathione disulfide. Hydrogen peroxide + 2 Glutathione <=> Glutathione disulfide + 2 H2O (R00274, EC 1.11.1.9). Catalysed by glutathione peroxidase: Riean_0677.
  Glutathione => Cys-Gly + L-Glutamate. Glutathione + H2O <=> Cys-Gly + L-Glutamate (R00494, EC 3.4.19.13). Catalysed by gamma-glutamyltranspeptidase / glutathione hydrolase: Riean_0229.
  Cys-Gly => Glycine + L-Cysteine. Cys-Gly + H2O <=> L-Cysteine + Glycine (R00899, EC 3.4.11.2, 3.4.13.-). Catalysed by aminopeptidase N: Riean_0608; dipeptidase D: Riean_0533.
  Glutathione + L-Amino acid => (5-L-Glutamyl)-L-amino acid + Cys-Gly. Glutathione + L-Amino acid <=> Cys-Gly + (5-L-Glutamyl)-L-amino acid (R01262, EC 2.3.2.2). Catalysed by gamma-glutamyltranspeptidase / glutathione hydrolase: Riean_0229.
  R-S-Glutathione => R-S-Cysteinylglycine + L-Glutamate. R-S-Glutathione + H2O <=> R-S-Cysteinylglycine + L-Glutamate (R03916, EC 2.3.2.2). Catalysed by gamma-glutamyltranspeptidase / glutathione hydrolase: Riean_0229.
  R-S-Cysteinylglycine => S-Substituted L-cysteine + Glycine. R-S-Cysteinylglycine + H2O <=> S-Substituted L-cysteine + Glycine (R04951, EC 3.4.11.2, 3.4.13.-). Catalysed by aminopeptidase N: Riean_0608; dipeptidase D: Riean_0533.
  NADP+ => NADPH. Isocitrate + NADP+ <=> 2-Oxoglutarate + CO2 + NADPH + H+ (R00267, EC 1.1.1.42). Catalysed by isocitrate dehydrogenase: Riean_0199.
